Organism: Nippostrongylus brasiliensis. Proteins placed by automatic annotation (unreviewed entries).

Member: tRNA carboxymethyluridine synthase (EC 2.3.1.311). Genes: NBR_LOCUS15219 (A0A0N4YES1)
  uridine(34) in tRNA + acetyl-CoA + S-adenosyl-L-methionine + H2O = 5-(carboxymethyl)uridine(34) in tRNA + 5'-deoxyadenosine + L-methionine + CoA + 2 H(+) [RHEA:61020]
Other members. Genes: NBR_LOCUS44 (A0A0N4XC82), NBR_LOCUS1214 (A0A0N4XFB1), NBR_LOCUS1271 (A0A0N4XFG8), NBR_LOCUS7094 (A0A0N4XW49), NBR_LOCUS20696 (A0A0N4YTX3), NBR_LOCUS9042 (A0A158QYU3)

Pathway: 5-methoxycarbonylmethyl-2-thiouridine-tRNA biosynthesis (trna modification) in Nippostrongylus brasiliensis.
